L-glutamate degradation I

Organism: Tarenaya hassleriana
Source: SpiderflowerCyc enzyme list, placed on PMN pathways by enzyme name (computationally predicted pathway/genome database)

Reaction steps:
1. L-glutamate + H2O + NAD+ => 2-oxoglutarate + ammonium + NADH + H+ (EC 1.4.1.2; GLUTAMATE-DEHYDROGENASE-RXN)
   enzyme: NAD-dependent glutamate dehydrogenase, encoded by LOC104818299, LOC104801660, LOC104802868, LOC104821147

Genes (4): LOC104818299, LOC104801660, LOC104802868, LOC104821147

Identifier: GLUTAMATE-DEG1-PWY
Synonyms: GDH shunt
Pathway class: L-glutamate Degradation
Evidence in the reference record: computational

Summary (from the reference record of this pathway):
Plants have evolved to capture available carbon and nitrogen and to maintain the balance of the two to meet different needs of cells for carbon and nitrogen compounds. The ammonia assimilation cycle, involving glutamine synthetase and glutamate synthase, and the glutamate dehydrogenase shunt (GDH shunt) play important roles in the maintenance of carbon and nitrogen balance. The former stores extra nitrogen in the form of glutamate, the latter returns carbons in the amino acid back to carbon metabolism. Under severe carbon shortage conditions, glutamate is converted to 2-oxoglutarate via the GDH shunt. 2-oxoglutarate then enters the TCA cycle and carbon metabolism. Plants lacking the capability of operating the GDH shunt, such as the glutamate dehydrogenase null mutants, have inhibited growth, especially under stress when carbon metabolism is in intense demand[PMID 8643469]. The GDH shunt is also thought to provide a means in maintaining the internal glutamate concentration which was shown remarkably constant in Arabidopsis leaves. The only enzyme involved in the GDH shunt, glutamate dehydrogenase, is NADH-dependent and is located in the mitochondria.
